# protein > synthesis > ribosome biogenesis > pre-rRNA processing and modifications > snoRNPs;protein > synthesis > ribosomal protein > eukaryotic > 60S subunit > L7A;protein

Organism: Chlamydomonas reinhardtii
Source: MapMan bin assignment (MapMan 3, JGI v5.5)

protein > synthesis > ribosome biogenesis > pre-rRNA processing and modifications > snoRNPs;protein > synthesis > ribosomal protein > eukaryotic > 60S subunit > L7A;protein > synthesis (1):
- CHLRE_06g249250v5 (uncharacterized protein)

Parent bin: protein > synthesis > ribosome biogenesis > pre-rRNA processing and modifications > snoRNPs;protein > synthesis > ribosomal protein > eukaryotic > 60S subunit
Child terms with annotated genes: protein > synthesis > ribosome biogenesis > pre-rRNA processing and modifications > snoRNPs;protein > synthesis > ribosomal protein > eukaryotic > 60S subunit > L7A;protein > synthesis (1)
